Protein sumoylation in Tigriopus californicus

Class: Protein modification. Proteins placed by automatic annotation (unreviewed entries).

Other members. Genes: TCAL_11308 (A0A553N9N1), TCAL_02052 (A0A553NCW0), TCAL_05843 (A0A553P7R3), TCAL_01624 (A0A553PAE2)
